Organism: Homo sapiens
Evidence: text mining, prediction, high-throughput screens or automatic expansion of pathway diagrams; not curated as such by hand

Text-mined or predicted regulation:
E2F4 (Transcription factor E2F4) regulates transcription of [this gene product] [PAZAR, DoRothEA confidence D; PMID 21247883]
Transcription factors without a cited paper, each regulates transcription of [this gene product]: CTCF, ETS1, FOXA1, GATA3, STAT1, TFAP2C [PAZAR, DoRothEA confidence D]; EBF1 [ENCODE-proximal]

Target: OSCP1
Identifier: Q8WVF1
Protein name: Protein OSCP1